GNG10: predicted functional interactions
Reactome functional interaction network. Organism: Homo sapiens.

- GNG10 has a predicted functional interaction (classifier score) with GNA13 (0.89), GNG11 (0.90), GNG5 (0.90).